Pathway: Acarbose and validamycin biosynthesis - Luteibacter aegosomaticola
KEGG pathway laes00525
Organism: Luteibacter aegosomaticola (Prokaryotes > Bacteria > other Gammaproteobacteria > Luteibacter)
Projected from a reference pathway through KEGG orthologs, so not all of it need apply to this organism.
Class: Metabolism > Biosynthesis of other secondary metabolites

Reactions
- D-Glucose 1-phosphate => dTDP-glucose. dTTP + D-Glucose 1-phosphate <=> Diphosphate + dTDP-glucose (R02328, EC 2.7.7.24). Catalysed by glucose-1-phosphate thymidylyltransferase: rfbA (L2Y96_04795).
- dTDP-glucose => dTDP-4-oxo-6-deoxy-D-glucose. dTDP-glucose <=> dTDP-4-oxo-6-deoxy-D-glucose + H2O (R06513, EC 4.2.1.46). Catalysed by dTDP-glucose 4,6-dehydratase: rfbB (L2Y96_04800).
